Organism: Immundisolibacter cernigliae. Proteins placed by automatic annotation (unreviewed entries).

Sub-pathway: menaquinol from 1,4-dihydroxy-2-naphthoate
Step 2 of 2: demethylmenaquinone methyltransferase (EC 2.1.1.163); 2-methoxy-6-polyprenyl-1,4-benzoquinol methylase (EC 2.1.1.201). Genes: ubiE (PG2T_00760, A0A1B1YXA1)
  a 2-demethylmenaquinol + S-adenosyl-L-methionine = a menaquinol + S-adenosyl-L-homocysteine + H(+) [RHEA:42640]
  a 2-methoxy-6-(all-trans-polyprenyl)benzene-1,4-diol + S-adenosyl-L-methionine = a 5-methoxy-2-methyl-3-(all-trans-polyprenyl)benzene-1,4-diol + S-adenosyl-L-homocysteine + H(+) [RHEA:28286]

Not placed at a step:
Member: 1,4-dihydroxy-2-naphthoyl-CoA synthase (EC 4.1.3.36). Genes: menB (PG2T_14095, A0A1B1YWJ0)
  2-succinylbenzoyl-CoA + H(+) = 1,4-dihydroxy-2-naphthoyl-CoA + H2O [RHEA:26562]

Pathway: menaquinone biosynthesis (quinol/quinone metabolism) in Immundisolibacter cernigliae.
